Pathway: Ribosome - Candidatus Endoriftia persephonae
KEGG pathway eps03010
Organism: Candidatus Endoriftia persephonae (Prokaryotes > Bacteria > other Gammaproteobacteria > Endoriftia)
Derived from the reference map by orthology, which does not show that the pathway is active here.
Only part of this genome's gene assignments is listed here.
Class: Genetic Information Processing > Translation

Genes:
* L0Y14_14600: 16S ribosomal RNA [K01977]
* L0Y14_14630: 16S ribosomal RNA [K01977]
* rplA (L0Y14_01720): large subunit ribosomal protein L1 [K02863]
* rplJ (L0Y14_01725): large subunit ribosomal protein L10 [K02864]
* rplK (L0Y14_01715): large subunit ribosomal protein L11 [K02867]
* rplM (L0Y14_15465): large subunit ribosomal protein L13 [K02871]
* rplN (L0Y14_01820): large subunit ribosomal protein L14 [K02874]
* rplO (L0Y14_01865): large subunit ribosomal protein L15 [K02876]
* rplP (L0Y14_01805): large subunit ribosomal protein L16 [K02878]
* rplQ (L0Y14_01900): large subunit ribosomal protein L17 [K02879]
* rplR (L0Y14_01850): large subunit ribosomal protein L18 [K02881]
* rplS (L0Y14_02590): large subunit ribosomal protein L19 [K02884]
* rplB (L0Y14_01785): large subunit ribosomal protein L2 [K02886]
* rplT (L0Y14_06095): large subunit ribosomal protein L20 [K02887]
* rplU (L0Y14_02010): large subunit ribosomal protein L21 [K02888]
* rplV (L0Y14_01795): large subunit ribosomal protein L22 [K02890]
* rplW (L0Y14_01780): large subunit ribosomal protein L23 [K02892]
* rplX (L0Y14_01825): large subunit ribosomal protein L24 [K02895]
* L0Y14_01655: 50S ribosomal protein L25/general stress protein Ctc [K02897]
* rpmA (L0Y14_02015): large subunit ribosomal protein L27 [K02899]
* rpmB (L0Y14_14065): large subunit ribosomal protein L28 [K02902]
* rpmC (L0Y14_01810): large subunit ribosomal protein L29 [K02904]
* rplC (L0Y14_01770): large subunit ribosomal protein L3 [K02906]
* rpmD (L0Y14_01860): large subunit ribosomal protein L30 [K02907]
* rpmE (L0Y14_16150): large subunit ribosomal protein L31 [K02909]
* rpmF (L0Y14_07305): large subunit ribosomal protein L32 [K02911]
* rpmG (L0Y14_14070): large subunit ribosomal protein L33 [K02913]
* rpmH (L0Y14_16340): large subunit ribosomal protein L34 [K02914]
* rpmI (L0Y14_06090): large subunit ribosomal protein L35 [K02916]
* rpmJ (L0Y14_01875): large subunit ribosomal protein L36 [K02919]
* rplD (L0Y14_01775): large subunit ribosomal protein L4 [K02926]
* rplE (L0Y14_01830): large subunit ribosomal protein L5 [K02931]
* rplF (L0Y14_01845): large subunit ribosomal protein L6 [K02933]
* rplL (L0Y14_01730): large subunit ribosomal protein L7/L12 [K02935]
* rplI (L0Y14_11055): large subunit ribosomal protein L9 [K02939]
* rpsA (L0Y14_06755): small subunit ribosomal protein S1 [K02945]
* rpsJ (L0Y14_01765): small subunit ribosomal protein S10 [K02946]
* rpsK (L0Y14_01885): small subunit ribosomal protein S11 [K02948]
* rpsL (L0Y14_01745): small subunit ribosomal protein S12 [K02950]
* rpsM (L0Y14_01880): small subunit ribosomal protein S13 [K02952]
* rpsN (L0Y14_01835): small subunit ribosomal protein S14 [K02954]
* rpsO (L0Y14_05100): small subunit ribosomal protein S15 [K02956]
* rpsP (L0Y14_02575): small subunit ribosomal protein S16 [K02959]
* rpsQ (L0Y14_01815): small subunit ribosomal protein S17 [K02961]
* rpsR (L0Y14_11065): small subunit ribosomal protein S18 [K02963]
* rpsS (L0Y14_01790): small subunit ribosomal protein S19 [K02965]
* rpsB (L0Y14_04805): small subunit ribosomal protein S2 [K02967]
* rpsT (L0Y14_02030): small subunit ribosomal protein S20 [K02968]
* rpsU (L0Y14_11625): small subunit ribosomal protein S21 [K02970]
* rpsC (L0Y14_01800): small subunit ribosomal protein S3 [K02982]
* rpsD (L0Y14_01890): small subunit ribosomal protein S4 [K02986]
* rpsE (L0Y14_01855): small subunit ribosomal protein S5 [K02988]
* rpsF (L0Y14_11070): small subunit ribosomal protein S6 [K02990]
* rpsG (L0Y14_01750): small subunit ribosomal protein S7 [K02992]
* rpsH (L0Y14_01840): small subunit ribosomal protein S8 [K02994]
* rpsI (L0Y14_15460): small subunit ribosomal protein S9 [K02996]
